Organism: Flavobacterium agri. Proteins placed by automatic annotation (unreviewed entries).

Member: glycine hydroxymethyltransferase (EC 2.1.2.1). Genes: glyA (HZF10_02485, A0A7Y8XZT1)
  (6R)-5,10-methylene-5,6,7,8-tetrahydrofolate + glycine + H2O = (6S)-5,6,7,8-tetrahydrofolate + L-serine [RHEA:15481]
Member: methylenetetrahydrofolate reductase (NADH) (EC 1.5.1.54); methylenetetrahydrofolate reductase [NAD(P)H] (EC 1.5.1.20). Genes: metF (HZF10_16875, A0A7Y8Y7H6)
  (6S)-5-methyl-5,6,7,8-tetrahydrofolate + NAD(+) = (6R)-5,10-methylene-5,6,7,8-tetrahydrofolate + NADH + H(+) [RHEA:19821]
Member: methylenetetrahydrofolate dehydrogenase (NADP(+)) (EC 1.5.1.5); methenyltetrahydrofolate cyclohydrolase (EC 3.5.4.9). Genes: folD (HZF10_08710, A0A7Y9C749)
  (6R)-5,10-methylene-5,6,7,8-tetrahydrofolate + NADP(+) = (6R)-5,10-methenyltetrahydrofolate + NADPH [RHEA:22812]
  (6R)-5,10-methenyltetrahydrofolate + H2O = (6R)-10-formyltetrahydrofolate + H(+) [RHEA:23700]

Pathway: tetrahydrofolate interconversion (one-carbon metabolism) in Flavobacterium agri.
